L-valine biosynthesis in Pseudoalteromonas caenipelagi

Class: Amino-acid biosynthesis. Proteins placed by automatic annotation (unreviewed entries).

Sub-pathway: L-valine from pyruvate
Step 1 of 4: acetolactate synthase (EC 2.2.1.6). Genes: HG263_07120 (A0A849VAB3), ilvN (HG263_07125, A0A849VCM5), HG263_11380 (A0A849VHD1)
  2 pyruvate + H(+) = (2S)-2-acetolactate + CO2 [RHEA:25249]
Step 2 of 4: ketol-acid reductoisomerase (NADP(+)) (EC 1.1.1.86); ketol-acid reductoisomerase [NAD(P)(+)] (EC 1.1.1.383). Genes: ilvC (HG263_03835, A0A849V9R9)
  (2R)-2,3-dihydroxy-3-methylbutanoate + NADP(+) = (2S)-2-acetolactate + NADPH + H(+) [RHEA:22068]
Step 3 of 4: dihydroxy-acid dehydratase (EC 4.2.1.9). Genes: ilvD (HG263_11365, A0A849VEB7)
  (2R,3R)-2,3-dihydroxy-3-methylpentanoate = (S)-3-methyl-2-oxopentanoate + H2O [RHEA:27694]
  (2R)-2,3-dihydroxy-3-methylbutanoate = 3-methyl-2-oxobutanoate + H2O [RHEA:24809]
Step 4 of 4: branched-chain-amino-acid transaminase (EC 2.6.1.42). Genes: ilvE (HG263_11370, A0A849VBV3)
  L-valine + 2-oxoglutarate = 3-methyl-2-oxobutanoate + L-glutamate [RHEA:24813]
  L-leucine + 2-oxoglutarate = 4-methyl-2-oxopentanoate + L-glutamate [RHEA:18321]
  L-isoleucine + 2-oxoglutarate = (S)-3-methyl-2-oxopentanoate + L-glutamate [RHEA:24801]
